One subsystem of EMBL GEMs Dyella japonica UNC79MFTsu3 2, a genome-scale metabolic model of Dyella japonica UNC79MFTsu3 2: 28 reactions and 37 genes.
The model file names no subsystems; reactions are grouped by the subsystem or pathway that their identifiers have in BiGG, VMH, KEGG or MetaCyc, so a group may be only a fragment of its pathway.

reaction | equation | compartment | EC | gene rule | PMID
ATP synthase (four protons for one ATP) (periplasm) | ADP [cytosol] + Phosphate [cytosol] + 4 H+ [periplasm] → ATP [cytosol] + 3 H+ [cytosol] + H2O [cytosol] | several | 3.6.3.14 | WP_026635364.1 and WP_026635365.1 and WP_026635366.1 and WP_026635367.1 and WP_026635368.1 and WP_026635369.1 and WP_026635370.1 and WP_026635371.1 | -
Calcium transport via ABC system | ATP [cytosol] + H2O [cytosol] + Calcium [extracellular space] → ADP [cytosol] + Calcium [cytosol] + H+ [cytosol] + Phosphate [cytosol] | several | 3.6.3.8 | WP_081805066.1 | -
Cytochrome oxidase bd (ubiquinol-8: 2 protons) | 2 H+ [cytosol] + 0.5 O2 [cytosol] + Ubiquinol-8 [cytosol] → H2O [cytosol] + Ubiquinone-8 [cytosol] + 2 H+ [extracellular space] | several | - | WP_026633830.1 and WP_026633831.1 | -
Cytochrome oxidase bd (ubiquinol-8: 2 protons) (periplasm) | 2 H+ [cytosol] + 0.5 O2 [cytosol] + Ubiquinol-8 [cytosol] → H2O [cytosol] + Ubiquinone-8 [cytosol] + 2 H+ [periplasm] | several | - | WP_026633830.1 and WP_026633831.1 | -
Cytochrome oxidase bo3 (ubiquinol-8: 4 protons) (periplasm) | 4 H+ [cytosol] + 0.5 O2 [cytosol] + Ubiquinol-8 [cytosol] → H2O [cytosol] + Ubiquinone-8 [cytosol] + 4 H+ [periplasm] | several | - | WP_026633307.1 and WP_026633308.1 and WP_026633309.1 and WP_051548294.1 | -
Formate dehydrogenase (quinone-8: 2 protons) | Formate [cytosol] + 3 H+ [cytosol] + Ubiquinone-8 [cytosol] → CO2 [cytosol] + Ubiquinol-8 [cytosol] + 2 H+ [extracellular space] | several | 1.2.2.1 | WP_026634172.1 and WP_026634173.1 and WP_026634174.1 | -
Formate dehydrogenase (quinone-8) (periplasm) | 2 H+ [cytosol] + Ubiquinone-8 [cytosol] + Formate [periplasm] → Ubiquinol-8 [cytosol] + CO2 [periplasm] + H+ [periplasm] | several | - | (WP_026634172.1 and WP_026634174.1) or (WP_026634172.1 and WP_026634173.1 and WP_026634174.1) | -
Formate dehydrogenase (quinone-8) (periplasm) | 2 H+ [cytosol] + Ubiquinone-8 [cytosol] + Formate [periplasm] → CO2 [cytosol] + Ubiquinol-8 [cytosol] + H+ [periplasm] | several | 1.2.2.1 | WP_026634172.1 and WP_026634173.1 and WP_026634174.1 | -
Glycerol-3-phosphate dehydrogenase (ubiquinone-8) | Glycerol 3-phosphate + Ubiquinone-8 → Dihydroxyacetone phosphate + Ubiquinol-8 | cytosol | - | WP_026636778.1 | -
Glucose dehydrogenase (ubiquinone-8 as acceptor) | Ubiquinone-8 [cytosol] + D-Glucose [extracellular space] + H2O [extracellular space] → Ubiquinol-8 [cytosol] + D-Gluconate [extracellular space] + H+ [extracellular space] | several | - | WP_026633275.1 | -
Glucose dehydrogenase (ubiquinone-8 as acceptor) (periplasm) | Ubiquinone-8 [cytosol] + D-Glucose [periplasm] + H2O [periplasm] → Ubiquinol-8 [cytosol] + D-Gluconate [periplasm] + H+ [periplasm] | several | - | WP_026633275.1 or WP_026634645.1 | -
D-lactate dehydrogenase | D-Lactate + Ubiquinone-8 → Pyruvate + Ubiquinol-8 | cytosol | - | WP_026633827.1 | -
Pyruvate oxidase | H2O + Pyruvate + Ubiquinone-8 → Acetate + CO2 + Ubiquinol-8 | cytosol | - | WP_026636606.1 | -
L-Lactate dehydrogenase (ubiquinone) | L-Lactate + Ubiquinone-8 → Pyruvate + Ubiquinol-8 | cytosol | 1.1.2.3 | WP_026636345.1 | -
NADH dehydrogenase (ubiquinone-8 ) | H+ + NADH + Ubiquinone-8 → NAD+ + Ubiquinol-8 | cytosol | - | WP_026633936.1 | -
NADH dehydrogenase (demethylmenaquinone-8 & 0 protons) | 2-Demethylmenaquinone 8 + H+ + NADH → 2-Demethylmenaquinol 8 + NAD+ | cytosol | - | WP_026633936.1 | -
NADPH Quinone Reductase (Ubiquinone-8) | H+ + NADPH + Ubiquinone-8 → NADP+ + Ubiquinol-8 | cytosol | - | WP_026633604.1 | -
NAD transhydrogenase | NAD+ + NADPH → NADH + NADP+ | cytosol | 1.6.1.3 | WP_026636700.1 and WP_026636701.1 and WP_026636704.1 | -
Nitrite Reductase (NADH) | 5 H+ + 3 NADH + Nitrite → 2 H2O + 3 NAD+ + Ammonium | cytosol | 1.7.1.4 | WP_026634065.1 and WP_026634066.1 | -
QRr | H+ + NADPH + Ubiquinone → NADP+ + Ubiquinol | cytosol | - | WP_026635114.1 | -
Thioredoxin reductase (NADPH) | H+ + NADPH + Oxidized thioredoxin → NADP+ + Reduced thioredoxin | cytosol | 1.8.1.9 | WP_026633061.1 or WP_026634934.1 or WP_026636432.1 or (WP_026633947.1 and WP_026636432.1) | -
Cytochrome oxidase bd (menaquinol-8: 2 protons) (periplasm) | 2 H+ [cytosol] + Menaquinol 8 [cytosol] + 0.5 O2 [cytosol] → H2O [cytosol] + Menaquinone 8 [cytosol] + 2 H+ [periplasm] | several | - | WP_026633830.1 and WP_026633831.1 | -
Formate Dehydrogenase (menaquinone-8: 2 protons) | Formate [cytosol] + 3 H+ [cytosol] + Menaquinone 8 [cytosol] → CO2 [cytosol] + Menaquinol 8 [cytosol] + 2 H+ [extracellular space] | several | 1.2.2.1 | WP_026634172.1 and WP_026634173.1 and WP_026634174.1 | -
Formate Dehydrogenase (menaquinone-8) (periplasm) | 2 H+ [cytosol] + Menaquinone 8 [cytosol] + Formate [periplasm] → Menaquinol 8 [cytosol] + CO2 [periplasm] + H+ [periplasm] | several | - | WP_026634172.1 and WP_026634173.1 and WP_026634174.1 | -
Formate Dehydrogenase (menaquinone-8) (periplasm) | 2 H+ [cytosol] + Menaquinone 8 [cytosol] + Formate [periplasm] → CO2 [cytosol] + Menaquinol 8 [cytosol] + H+ [periplasm] | several | 1.2.2.1 | WP_026634172.1 and WP_026634173.1 and WP_026634174.1 | -
L-Lactate dehydrogenase (menaquinone) | L-Lactate + Menaquinone 8 → Menaquinol 8 + Pyruvate | cytosol | 1.1.2.3 | WP_026636345.1 | -
NADH dehydrogenase (menaquinone-8 & 0 protons) | H+ + Menaquinone 8 + NADH → Menaquinol 8 + NAD+ | cytosol | - | WP_026633936.1 or WP_026636694.1 | -
NADPH Quinone Reductase (Menaquinone-8) | H+ + Menaquinone 8 + NADPH → Menaquinol 8 + NADP+ | cytosol | - | WP_026636694.1 | -

Genes: WP_026635364.1, WP_026635365.1, WP_026635366.1, WP_026635367.1, WP_026635368.1, WP_026635369.1, WP_026635370.1, WP_026635371.1, WP_081805066.1, WP_026633830.1, WP_026633831.1, WP_026633307.1, WP_026633308.1, WP_026633309.1, WP_051548294.1, WP_026634172.1, WP_026634173.1, WP_026634174.1, WP_026636778.1, WP_026633275.1, WP_026634645.1, WP_026633827.1, WP_026636345.1, WP_026633936.1, WP_026636694.1, WP_026633604.1, WP_026636700.1, WP_026636701.1, WP_026636704.1, WP_026634065.1, WP_026634066.1, WP_026636606.1, WP_026635114.1, WP_026633061.1, WP_026634934.1, WP_026636432.1, WP_026633947.1

Subsystem: Oxidative Phosphorylation